mTOR signaling pathway - Oncorhynchus nerka (sockeye salmon)
KEGG pathway one04150
Organism: Oncorhynchus nerka (sockeye salmon) (Eukaryotes > Animals > Fishes > other Teleostei)
Genes are placed on KEGG's reference pathway by orthology. The organism may not use every step.
Class: Environmental Information Processing > Signal transduction

[Interactions and regulation (reference wiring, genes placed by orthology)]
  L-Leucine inhibits sesn2.
  sesn2 inhibits seh1l group (seh1l, wdr24, sec13, 115143878 [WDR24]).
  seh1l group inhibits depdc5/nprl2.
  depdc5/nprl2 inhibits rraga.
  rraga binds rragd.
  L-Arginine inhibits 115111914 [CASTOR1].
  115111914 [CASTOR1] inhibits seh1l group.
  slc7a5 group (slc7a5, 115102622 [SLC7A5], 115109287 [SLC7A5], 115132101 [SLC7A5]) binds slc3a2 group (slc3a2, 115124635 [SLC3A2], 115135656 [SLC3A2], 115137082 [SLC3A2]).
  AMP activates prkaa2 group (prkaa2, 115101074 [PRKAA], 115120700 [PRKAA], 115121030 [PRKAA]).
  prkaa2 group activates the complex of 115123533 [TSC1] + tbc1d7 by phosphorylation.
  prkaa2 group inhibits mtor by phosphorylation.
  The complex of 115123533 [TSC1] + tbc1d7 inhibits 115130194 [RHEB].
  115130194 [RHEB] activates mtor.
  mtor binds mlst8, telo2, 115104411 [RAPTOR]/115142582 [RAPTOR] and tti1.
  mtor activates lpin1a group (lpin1a, 115105167 [LPIN], 115123893 [LPIN], 115130368 [LPIN], 115142781 [LPIN], 115143456 [LPIN]) and rps6kb1b group (rps6kb1b, 115105539 [RPS6KB], 115135909 [RPS6KB], 115137281 [RPS6KB], 115141874 [RPS6KB], 115145842 [RPS6KB]) by phosphorylation.
  mtor inhibits ulk1a group (ulk1a, 115121939 [ULK1], 115125727 [ULK1], 115136650 [ULK2], 115141920 [ULK2]) and 115111646 [EIF4EBP1]/115140583 [EIF4EBP1] by phosphorylation.
  telo2 binds tti1.
  115111646 [EIF4EBP1]/115140583 [EIF4EBP1] inhibits eif4e2 group (eif4e2, eif4e1b, eif4e2rs1, eif4ea, 115113088 [EIF4E], 115127472 [EIF4E], 115134958 [EIF4E], 115138608 [EIF4E], 115146122 [EIF4E]).
  rps6kb1b group activates eif4ba/115142790 [EIF4B]/115143574 [EIF4B] and 115137212 [RP-S6e] by phosphorylation.
  The complex of 115108285 [STK11]/115116369 [STK11]/115117588 [STK11] + strada/stradb/115110802 [STRADA] + cab39l/115136610 [CAB39] activates prkaa2 group by phosphorylation.
  slc38a9 activates lamtor1 group (lamtor1, lamtor3, 115141996 [LAMTOR1], 115114604 [LAMTOR2], 115101930 [LAMTOR5]).
  lamtor1 group activates the complex of rraga + rragd.
  The complex of rraga + rragd activates mtor.
  atp6v1g1 group (atp6v1g1, 115101425 [ATPeV1A], 115104964 [ATPeV1A], 115130119 [ATPeV1A], 115135536 [ATPeV1A], 115101017 [ATPeV1B], 115113259 [ATPeV1B], 115135169 [ATPeV1B], 115102211 [ATPeV1C], 115140930 [ATPeV1C], 115107905 [ATPeV1D], 115139156 [ATPeV1D], 115133049 [ATPeV1E], 115133707 [ATPeV1E], 115134057 [ATPeV1E], 115106897 [ATPeV1F], 115133217 [ATPeV1F], 115121186 [ATPeV1G]) activates lamtor1 group.
  skp2 inhibits rraga by ubiquitination.
  115103069 [RNF152] group (115103069 [RNF152], 115105123 [RNF152], 115113947 [RNF152], 115114846 [RNF152], 115130434 [RNF152]) inhibits rraga by ubiquitination.
  wnt3a group (wnt3a, wnt5a, wnt9a, 115136022 [WNT2], 115104158 [WNT9], 115132495 [WNT10]) activates the complex of fzd8a group (fzd8a, fzd10, 115102456 [FZD1_7], 115104135 [FZD2], 115120971 [FZD3], 115138354 [FZD3], 115124216 [FZD4], 115136592 [FZD4], 115102658 [FZD6], 115104652 [FZD9_10], 115135990 [FZD9_10], 115139967 [FZD9_10], 115141681 [FZD9_10]) + lrp5.
  The complex of fzd8a group + lrp5 activates 115106790 [DVL].
  115106790 [DVL] inhibits 115115749 [GSK3B] group (115115749 [GSK3B], 115128222 [GSK3B], 115129638 [GSK3B], 115134079 [GSK3B]).
  115115749 [GSK3B] group activates the complex of 115123533 [TSC1] + tbc1d7 by phosphorylation.
  tnfa/115114686 [TNF]/115121957 [TNF] activates 115132098 [TNFRSF1A]/115140757 [TNFRSF1A]/115140758 [TNFRSF1A].
  115132098 [TNFRSF1A]/115140757 [TNFRSF1A]/115140758 [TNFRSF1A] activates ikbkb.
  ikbkb inhibits the complex of 115123533 [TSC1] + tbc1d7 by phosphorylation.
  fzd8a group binds lrp5.
  ddit4/115136308 [DDIT4] activates the complex of 115123533 [TSC1] + tbc1d7.
  115137548 [DEPTOR] inhibits mtor.
  115106356 [PTEN] group (115106356 [PTEN], 115113222 [PTEN], 115135099 [PTEN], 115144052 [PTEN]) inhibits Phosphatidylinositol-3,4,5-trisphosphate by phosphorylation.
  Phosphatidylinositol-3,4,5-trisphosphate activates pdpk1b/115143876 [PDPK1].
  pdpk1b/115143876 [PDPK1] activates akt3b group (akt3b, akt2, akt3a, 115103883 [AKT], 115107835 [AKT], 115135438 [AKT], 115138454 [AKT], 115139339 [AKT], 115141982 [AKT], 115146263 [AKT], 115146827 [AKT]) by phosphorylation.
  akt3b group activates 115106499 [IKBKA]/115106755 [IKBKA]/115143915 [IKBKA].
  akt3b group inhibits the complex of 115123533 [TSC1] + tbc1d7 by phosphorylation.
  115106499 [IKBKA]/115106755 [IKBKA]/115143915 [IKBKA] activates mtor by phosphorylation.
  mtor activates rhoab group (rhoab, 115102189 [RHOA], 115102233 [RHOA], 115127363 [RHOA], 115132214 [RHOA], 115135980 [RHOA], 115142895 [RHOA], 115142965 [RHOA]), 115103831 [PRKCA]/115103872 [PRKCA] and 115115172 [SGK1]/115131388 [SGK1] by phosphorylation.
  115107064 [IGF1] group (115107064 [IGF1], 115133034 [IGF1], 115104644 [INS], 115124592 [INS], 115129128 [INS]) activates igf1ra group (igf1ra, 115109402 [IGF1R], 115102893 [INSR], 115145273 [INSR]).
  igf1ra group activates 115103712 [GRB2] group (115103712 [GRB2], 115104286 [GRB2], 115110639 [GRB2], 115142448 [GRB2]) and irs1 group (irs1, 115105617 [IRS1], 115133536 [IRS1], 115136269 [IRS1], 115138064 [IRS1]).
  115103712 [GRB2] group activates sos1/115103977 [SOS]/115120056 [SOS].
  sos1/115103977 [SOS]/115120056 [SOS] activates hras group (hras, 115109509 [HRAS], 115109544 [KRAS], 115134119 [KRAS]).
  hras group activates raf1a.
  raf1a activates map2k2a/map2k2b/115144888 [MAP2K2] by phosphorylation.
  map2k2a/map2k2b/115144888 [MAP2K2] activates 115110004 [ERK]/115145247 [ERK] by phosphorylation.
  115110004 [ERK]/115145247 [ERK] activates rps6ka1 group (rps6ka1, 115101413 [RPS6KA], 115104977 [RPS6KA], 115113027 [RPS6KA], 115130107 [RPS6KA], 115135547 [RPS6KA], 115144420 [RPS6KA], 115146431 [RPS6KA]) by phosphorylation.
  115110004 [ERK]/115145247 [ERK] inhibits the complex of 115123533 [TSC1] + tbc1d7 by phosphorylation.
  rps6ka1 group inhibits the complex of 115123533 [TSC1] + tbc1d7 by phosphorylation.
  irs1 group activates pik3ca group (pik3ca, pik3cd, pik3r1, pik3r3b, 115103316 [PIK3CA_B_D], 115114142 [PIK3CA_B_D], 115136609 [PIK3CA_B_D], 115141974 [PIK3CA_B_D], 115102907 [PIK3R1_2_3], 115103245 [PIK3R1_2_3], 115108180 [PIK3R1_2_3], 115109150 [PIK3R1_2_3], 115112007 [PIK3R1_2_3], 115114221 [PIK3R1_2_3], 115114621 [PIK3R1_2_3], 115125089 [PIK3R1_2_3], 115147159 [PIK3R1_2_3]) by phosphorylation.
  pik3ca group activates Phosphatidylinositol-3,4,5-trisphosphate.
  pik3ca group activates mtor by phosphorylation.
  rps6kb1b group inhibits irs1 group by phosphorylation.

[Genes]
  115136022: protein Wnt-2b-A-like isoform X1 [K00182]
  wnt3a (115113977): protein Wnt-3a [K00312]
  wnt5a (115118086): wingless-type MMTV integration site family, member 5 [K00444]
  115103316: phosphatidylinositol 4,5-bisphosphate 3-kinase catalytic subunit alpha isoform-like [K00922; EC 2.7.1.153]
  pik3ca (115108455): phosphatidylinositol 4,5-bisphosphate 3-kinase catalytic subunit alpha isoform isoform X1 [K00922; EC 2.7.1.153]
  115114142: phosphatidylinositol 4,5-bisphosphate 3-kinase catalytic subunit alpha isoform-like [K00922; EC 2.7.1.153]
  pik3cd (115132207): phosphatidylinositol 4,5-bisphosphate 3-kinase catalytic subunit delta isoform isoform X1 [K00922; EC 2.7.1.153]
  115136609: phosphatidylinositol 4,5-bisphosphate 3-kinase catalytic subunit beta isoform-like [K00922; EC 2.7.1.153]
  115141974: phosphatidylinositol 4,5-bisphosphate 3-kinase catalytic subunit beta isoform-like [K00922; EC 2.7.1.153]
  115104158: protein Wnt-9b-like [K01064]
  wnt9a (115114569): protein Wnt-9a-like [K01064]
  115106356: phosphatidylinositol 3,4,5-trisphosphate 3-phosphatase and dual-specificity protein phosphatase PTEN-like isoform X1 [K01110; EC 3.1.3.16, 3.1.3.48, 3.1.3.67]
  115113222: phosphatidylinositol 3,4,5-trisphosphate 3-phosphatase and dual-specificity protein phosphatase PTEN-like isoform X1 [K01110; EC 3.1.3.16, 3.1.3.48, 3.1.3.67]
  115135099: phosphatidylinositol 3,4,5-trisphosphate 3-phosphatase and dual-specificity protein phosphatase PTEN-like isoform X1 [K01110; EC 3.1.3.16, 3.1.3.48, 3.1.3.67]
  115144052: phosphatidylinositol 3,4,5-trisphosphate 3-phosphatase and dual-specificity protein phosphatase PTEN isoform X1 [K01110; EC 3.1.3.16, 3.1.3.48, 3.1.3.67]
  115132495: protein Wnt-10b-like isoform X1 [K01357]
  115101425: V-type proton ATPase catalytic subunit A-like [K02145; EC 7.1.2.2]
  115104964: V-type proton ATPase catalytic subunit A [K02145; EC 7.1.2.2]
  115130119: V-type proton ATPase catalytic subunit A-like [K02145; EC 7.1.2.2]
  115135536: V-type proton ATPase catalytic subunit A-like [K02145; EC 7.1.2.2]
  115101017: V-type proton ATPase subunit B, brain isoform-like [K02147]
  115113259: V-type proton ATPase subunit B, brain isoform-like [K02147]
  115135169: V-type proton ATPase subunit B, brain isoform [K02147]
  115102211: V-type H+-transporting ATPase subunit C [K02148]
  115140930: V-type H+-transporting ATPase subunit C [K02148]
  115107905: V-type H+-transporting ATPase subunit D [K02149]
  115139156: V-type H+-transporting ATPase subunit D [K02149]
  115133049: V-type H+-transporting ATPase subunit E [K02150]
  115133707: V-type H+-transporting ATPase subunit E [K02150]
  115134057: V-type H+-transporting ATPase subunit E [K02150]
  115106897: V-type H+-transporting ATPase subunit F [K02151]
  115133217: V-type H+-transporting ATPase subunit F [K02151]
  115121186: V-type H+-transporting ATPase subunit G [K02152]
  atp6v1g1 (115147170): V-type H+-transporting ATPase subunit G [K02152]
  115104135: frizzled-2-like [K02235]
  115120971: frizzled-3-like [K02329]
  115138354: frizzled-3-like isoform X1 [K02329]
  115106790: segment polarity protein dishevelled homolog DVL-3-like isoform X1 [K02353]
  115124216: frizzled-4-like [K02354]
  115136592: LOW QUALITY PROTEIN: frizzled-4-like [K02354]
  fzd8a (115104597): frizzled-8-like [K02375]
  115102658: frizzled-6-like [K02376]
  115102456: frizzled-1-like [K02432]
  115102907: phosphoinositide-3-kinase regulatory subunit alpha/beta/delta [K02649]
  115103245: phosphoinositide-3-kinase regulatory subunit alpha/beta/delta [K02649]
  115108180: phosphoinositide-3-kinase regulatory subunit alpha/beta/delta [K02649]
  115109150: phosphoinositide-3-kinase regulatory subunit alpha/beta/delta [K02649]
  115112007: phosphoinositide-3-kinase regulatory subunit alpha/beta/delta [K02649]
  115114221: phosphoinositide-3-kinase regulatory subunit alpha/beta/delta [K02649]
  115114621: phosphoinositide-3-kinase regulatory subunit alpha/beta/delta [K02649]
  pik3r1 (115121421): phosphoinositide-3-kinase regulatory subunit alpha/beta/delta [K02649]
  115125089: phosphoinositide-3-kinase regulatory subunit alpha/beta/delta [K02649]
  pik3r3b (115145315): phosphoinositide-3-kinase regulatory subunit alpha/beta/delta [K02649]
  115147159: phosphoinositide-3-kinase regulatory subunit alpha/beta/delta [K02649]
  115103831: protein kinase C alpha type isoform X1 [K02677; EC 2.7.11.13]
  115103872: protein kinase C alpha type-like isoform X1 [K02677; EC 2.7.11.13]
  115109509: GTPase HRas-like [K02833]
  hras (115134169): GTPase HRas [K02833]
  115104652: frizzled-9 [K02842]
  fzd10 (115111531): frizzled-10-like [K02842]
  115135990: frizzled-9-like [K02842]
  115139967: frizzled-10-B-like [K02842]
  115141681: frizzled-9-like [K02842]
  115137212: 40S ribosomal protein S6 [K02991]
  lrp5 (115134404): low-density lipoprotein receptor-related protein 5-like [K03068]
  115115749: glycogen synthase kinase-3 beta-like isoform X1 [K03083; EC 2.7.11.26]
  115128222: glycogen synthase kinase-3 beta-like isoform X1 [K03083; EC 2.7.11.26]
  115129638: glycogen synthase kinase-3 beta-like isoform X1 [K03083; EC 2.7.11.26]
  115134079: glycogen synthase kinase-3 beta isoform X1 [K03083; EC 2.7.11.26]
  115103977: son of sevenless [K03099]
  115120056: son of sevenless [K03099]
  sos1 (115142668): son of sevenless homolog 1 isoform X1 [K03099]
  115114686: tumor necrosis factor superfamily, member 2 [K03156]
  tnfa (115116546): tumor necrosis factor superfamily, member 2 [K03156]
  115121957: tumor necrosis factor superfamily, member 2 [K03156]
  115132098: tumor necrosis factor receptor superfamily member 25-like [K03158]
  115140757: tumor necrosis factor receptor superfamily member 1A-like [K03158]
  115140758: tumor necrosis factor receptor superfamily member 1A-like isoform X1 [K03158]
  eif4ba (115102634): eukaryotic translation initiation factor 4B-like isoform X1 [K03258]
  115142790: eukaryotic translation initiation factor 4B-like isoform X1 [K03258]
  115143574: eukaryotic translation initiation factor 4B-like isoform X1 [K03258]
  eif4e2 (115102857): eukaryotic translation initiation factor 4E type 2 isoform X1 [K03259]
  115113088: eukaryotic translation initiation factor 4E-like isoform X1 [K03259]
  eif4e1b (115116501): eukaryotic translation initiation factor 4E-1B-like isoform X1 [K03259]
  eif4e2rs1 (115125868): eukaryotic translation initiation factor 4E type 2-like isoform X1 [K03259]
  115127472: eukaryotic translation initiation factor 4E type 2-like [K03259]
  eif4ea (115131177): eukaryotic translation initiation factor 4E-1A [K03259]
  115134958: eukaryotic translation initiation factor 4E-1A-like isoform X1 [K03259]
  115138608: eukaryotic translation initiation factor 4E-like [K03259]
  115146122: eukaryotic translation initiation factor 4E-like [K03259]
  skp2 (115105866): S-phase kinase-associated protein 2 isoform X1 [K03875]
  115103712: growth factor receptor-bound protein 2 [K04364]
  115104286: growth factor receptor-bound protein 2 [K04364]
  115110639: growth factor receptor-bound protein 2 [K04364]
  115142448: growth factor receptor-bound protein 2 [K04364]
  raf1a (115131882): RAF proto-oncogene serine/threonine-protein kinase-like [K04366; EC 2.7.11.1]
  map2k2a (115108309): dual specificity mitogen-activated protein kinase kinase 2 [K04369; EC 2.7.12.2]
  map2k2b (115114736): dual specificity mitogen-activated protein kinase kinase 2-like [K04369; EC 2.7.12.2]
  115144888: dual specificity mitogen-activated protein kinase kinase 2-like [K04369; EC 2.7.12.2]
  lamtor3 (115138619): ragulator complex protein LAMTOR3 [K04370]
  115110004: mitogen-activated protein kinase 1-like [K04371; EC 2.7.11.24]
  115145247: mitogen-activated protein kinase 1-like [K04371; EC 2.7.11.24]
  115101413: ribosomal protein S6 kinase alpha-3-like isoform X1 [K04373; EC 2.7.11.1]
  115104977: ribosomal protein S6 kinase alpha-3 [K04373; EC 2.7.11.1]
  115113027: ribosomal protein S6 kinase alpha-2-like isoform X1 [K04373; EC 2.7.11.1]
  115130107: ribosomal protein S6 kinase alpha-3-like isoform X1 [K04373; EC 2.7.11.1]
  115135547: ribosomal protein S6 kinase alpha-3-like [K04373; EC 2.7.11.1]
  rps6ka1 (115138283): ribosomal protein S6 kinase alpha-1 isoform X1 [K04373; EC 2.7.11.1]
  115144420: ribosomal protein S6 kinase alpha-2 [K04373; EC 2.7.11.1]
  115146431: ribosomal protein S6 kinase 2 alpha-like isoform X1 [K04373; EC 2.7.11.1]
  akt3b (115103843): RAC-gamma serine/threonine-protein kinase-like [K04456; EC 2.7.11.1]
  115103883: RAC-gamma serine/threonine-protein kinase-like [K04456; EC 2.7.11.1]
  115107835: RAC-alpha serine/threonine-protein kinase isoform X1 [K04456; EC 2.7.11.1]
  115135438: RAC-beta serine/threonine-protein kinase-like [K04456; EC 2.7.11.1]
  akt2 (115136593): RAC-beta serine/threonine-protein kinase-like isoform X1 [K04456; EC 2.7.11.1]
  115138454: RAC-alpha serine/threonine-protein kinase-like isoform X1 [K04456; EC 2.7.11.1]
  115139339: RAC-alpha serine/threonine-protein kinase-like isoform X1 [K04456; EC 2.7.11.1]
  115141982: RAC-beta serine/threonine-protein kinase [K04456; EC 2.7.11.1]
  akt3a (115144345): RAC-gamma serine/threonine-protein kinase [K04456; EC 2.7.11.1]
  115146263: RAC-alpha serine/threonine-protein kinase [K04456; EC 2.7.11.1]
  115146827: RAC-beta serine/threonine-protein kinase-like [K04456; EC 2.7.11.1]
  115106499: inhibitor of nuclear factor kappa-B kinase subunit alpha-like [K04467; EC 2.7.11.10]
  115106755: inhibitor of nuclear factor kappa-B kinase subunit alpha-like isoform X1 [K04467; EC 2.7.11.10]
  115143915: inhibitor of nuclear factor kappa-B kinase subunit alpha-like [K04467; EC 2.7.11.10]
  115102189: rho-related GTP-binding protein RhoA-B-like [K04513]
  115102233: rho-related GTP-binding protein RhoA-C [K04513]
  115127363: rho-related GTP-binding protein RhoA-C-like [K04513]
  rhoab (115131981): rho-related GTP-binding protein RhoA-B [K04513]
  115132214: rho-related GTP-binding protein RhoA-C-like [K04513]
  115135980: rho-related GTP-binding protein RhoA-D [K04513]
  115142895: transforming protein RhoA-like [K04513]
  115142965: transforming protein RhoA-like [K04513]
  115104644: insulin [K04526]
  115124592: insulin [K04526]
  115129128: insulin [K04526]
  115102893: insulin receptor-like [K04527; EC 2.7.10.1]
  115145273: insulin receptor-like [K04527; EC 2.7.10.1]
  115105539: ribosomal protein S6 kinase beta-1-like isoform X1 [K04688; EC 2.7.11.1]
  115135909: ribosomal protein S6 kinase beta-1-like isoform X1 [K04688; EC 2.7.11.1]
  rps6kb1b (115136693): ribosomal protein S6 kinase beta-1 isoform X1 [K04688; EC 2.7.11.1]
  115137281: ribosomal protein S6 kinase beta-2-like isoform X1 [K04688; EC 2.7.11.1]
  115141874: ribosomal protein S6 kinase beta-1-like isoform X1 [K04688; EC 2.7.11.1]
  115145842: ribosomal protein S6 kinase beta-2-like isoform X1 [K04688; EC 2.7.11.1]
  115109402: insulin-like growth factor 1 receptor [K05087; EC 2.7.10.1]
  igf1ra (115134267): LOW QUALITY PROTEIN: insulin-like growth factor 1 receptor [K05087; EC 2.7.10.1]
  115107064: insulin-like growth factor 1 [K05459]
  115133034: insulin-like growth factor 1 [K05459]
  pdpk1b (115106552): 3-phosphoinositide-dependent protein kinase 1-like [K06276; EC 2.7.11.1]
  115143876: 3-phosphoinositide-dependent protein kinase 1-like [K06276; EC 2.7.11.1]
  slc3a2 (115101314): 4F2 cell-surface antigen heavy chain [K06519]
  115124635: 4F2 cell-surface antigen heavy chain-like [K06519]
  115135656: 4F2 cell-surface antigen heavy chain-like [K06519]
  115137082: 4F2 cell-surface antigen heavy chain-like isoform X1 [K06519]
  115101074: 5'-AMP-activated protein kinase catalytic subunit alpha-1-like [K07198; EC 2.7.11.31]
  115120700: 5'-AMP-activated protein kinase catalytic subunit alpha-1-like [K07198; EC 2.7.11.31]
  115121030: LOW QUALITY PROTEIN: 5'-AMP-activated protein kinase catalytic subunit alpha-2-like [K07198; EC 2.7.11.31]
  prkaa2 (115145089): 5'-AMP-activated protein kinase catalytic subunit alpha-2 isoform X1 [K07198; EC 2.7.11.31]
  mtor (115132058): serine/threonine-protein kinase mTOR isoform X1 [K07203; EC 2.7.11.1]
  115104411: LOW QUALITY PROTEIN: regulatory-associated protein of mTOR-like [K07204]
  115142582: regulatory-associated protein of mTOR isoform X1 [K07204]
  115111646: eukaryotic translation initiation factor 4E-binding protein 2-like [K07205]
  115140583: eukaryotic translation initiation factor 4E-binding protein 2-like [K07205]
  115123533: hamartin-like [K07206]
  115130194: GTP-binding protein Rheb-like isoform X1 [K07208]
  ikbkb (115140184): inhibitor of nuclear factor kappa-B kinase subunit beta [K07209; EC 2.7.11.10]
  115108285: serine/threonine-protein kinase STK11-like [K07298; EC 2.7.11.1]
  115116369: serine/threonine-protein kinase STK11-like [K07298; EC 2.7.11.1]
  115117588: serine/threonine-protein kinase STK11-like isoform X1 [K07298; EC 2.7.11.1]
  115109544: GTPase KRas [K07827]
  115134119: GTPase KRas [K07827]
  mlst8 (115144209): target of rapamycin complex subunit LST8 [K08266]
  115136650: serine/threonine-protein kinase ULK2-like isoform X1 [K08269; EC 2.7.11.1]
  115141920: serine/threonine-protein kinase ULK2-like isoform X1 [K08269; EC 2.7.11.1]
  ddit4 (115119719): DNA-damage-inducible transcript 4 [K08270]
  115136308: DNA-damage-inducible transcript 4 [K08270]
  strada (115110792): STE20-related kinase adapter protein alpha-like [K08271]
  115110802: STE20-related kinase adapter protein alpha-like isoform X1 [K08271]
  cab39l (115132287): calcium-binding protein 39-like [K08272]
  115136610: calcium-binding protein 39 [K08272]
  telo2 (115143971): telomere length regulation protein [K11137]
  115115172: serine/threonine-protein kinase Sgk1-like [K13302; EC 2.7.11.1]
  115131388: serine/threonine-protein kinase Sgk1-like isoform X1 [K13302; EC 2.7.11.1]
  115102622: large neutral amino acids transporter small subunit 1-like [K13780]
  115109287: large neutral amino acids transporter small subunit 1-like [K13780]
  115132101: large neutral amino acids transporter small subunit 1-like [K13780]
  slc7a5 (115134390): large neutral amino acids transporter small subunit 1-like [K13780]
  sec13 (115124143): protein SEC13 homolog isoform X1 [K14004]
  seh1l (115125834): nucleoporin SEH1 [K14299]
  slc38a9 (115117115): sodium-coupled neutral amino acid transporter 9 [K14995]
  115103069: E3 ubiquitin-protein ligase RNF152-like [K15705; EC 2.3.2.27]
  115105123: E3 ubiquitin-protein ligase RNF152-like [K15705; EC 2.3.2.27]
  115113947: E3 ubiquitin-protein ligase RNF152-like isoform X1 [K15705; EC 2.3.2.27]
  115114846: E3 ubiquitin-protein ligase RNF152-like [K15705; EC 2.3.2.27]
  115130434: E3 ubiquitin-protein ligase RNF152-like [K15705; EC 2.3.2.27]
  115105167: phosphatidate phosphatase LPIN2-like isoform X1 [K15728; EC 3.1.3.4]
  115123893: phosphatidate phosphatase LPIN1-like [K15728; EC 3.1.3.4]
  115130368: phosphatidate phosphatase LPIN2-like isoform X1 [K15728; EC 3.1.3.4]
  lpin1a (115138347): phosphatidate phosphatase LPIN1-like isoform X1 [K15728; EC 3.1.3.4]
  115142781: phosphatidate phosphatase LPIN2-like isoform X1 [K15728; EC 3.1.3.4]
  115143456: phosphatidate phosphatase LPIN2-like [K15728; EC 3.1.3.4]
  115105617: insulin receptor substrate 1 [K16172]
  irs1 (115106778): insulin receptor substrate 1 [K16172]
  115133536: insulin receptor substrate 1 [K16172]
  115136269: insulin receptor substrate 1 [K16172]
  115138064: insulin receptor substrate 1 [K16172]
  rraga (115105717): Ras-related GTP-binding protein A/B [K16185]
  rragd (115145966): ras-related GTP-binding protein D-like [K16186]
  115101930: ragulator complex protein LAMTOR5-like [K16344]
  stradb (115117053): STE20-related kinase adapter protein beta-like [K17532]
  sesn2 (115128606): sestrin 2 [K20394]
  tbc1d7 (115145529): TBC1 domain family member 7 [K20396]
  lamtor1 (115122289): ragulator complex protein LAMTOR1 [K20397]
  115141996: ragulator complex protein LAMTOR1 [K20397]
  115114604: ragulator complex protein LAMTOR2 [K20398]
  115137548: DEP domain-containing mTOR-interacting protein [K20402]
  tti1 (115102295): TELO2-interacting protein 1 [K20403]
  depdc5 (115124009): SEA/GATOR complex protein SEA1/DEPDC5 [K20404]
  nprl2 (115143435): nitrogen permease regulator 2 [K20405]
  wdr24 (115106565): SEA/GATOR complex protein SEA2/WDR24 [K20408]
  115143878: SEA/GATOR complex protein SEA2/WDR24 [K20408]
  mapkap1 (115120474): target of rapamycin complex 2 subunit MAPKAP1/AVO1 [K20410]
  115109502: proline-rich protein 5 [K20411]
  prr5 (115134174): proline-rich protein 5 [K20411]
  prr5l (115134622): proline-rich protein 5 [K20411]
  115121939: serine/threonine-protein kinase ULK1-like isoform X1 [K21357; EC 2.7.11.1]
  115125727: serine/threonine-protein kinase ULK1-like isoform X1 [K21357; EC 2.7.11.1]
  ulk1a (115139963): serine/threonine-protein kinase ULK1-like isoform X1 [K21357; EC 2.7.11.1]
  115111914: cytosolic arginine sensor for mTORC1 subunit 1-like isoform X1 [K23080]
